Metabolic network rhea_NITMS of Nitrosopumilus maritimus (strain SCM1): one group of reactions.

- fluoride [generic compartment 1] <=> fluoride [generic compartment 2]. Genes: crcB

Group: transport reactions
